MapMan bin: Cell wall organisation > cellulose > cellulose synthase complex (CSC) > CSC trafficking > regulatory protein (SHOU4)
Species: Eucalyptus grandis
Database: MapMan bin assignment (PLAZA 5.0)
Identifier: 21.1.1.3.1
Parent bin: Cell wall organisation > cellulose > cellulose synthase complex (CSC) > CSC trafficking

Genes assigned to this bin (2):
- LOC104450692 (uncharacterized membrane protein At1g16860)
- LOC104450691 (uncharacterized membrane protein At1g16860)
